L-proline biosynthesis in Bordetella pertussis Tohama I

Class: Amino-acid biosynthesis. Proteins placed by automatic annotation (unreviewed entries).

Sub-pathway: L-proline from L-glutamate 5-semialdehyde
Step 1 of 1: pyrroline-5-carboxylate reductase (EC 1.5.1.2). Genes: proC (BP1280, Q7VYN6)
  L-proline + NAD(+) = (S)-1-pyrroline-5-carboxylate + NADH + 2 H(+) [RHEA:14105]
  L-proline + NADP(+) = (S)-1-pyrroline-5-carboxylate + NADPH + 2 H(+) [RHEA:14109]
